LPS core biosynthesis in Mucilaginibacter robiniae

Class: Bacterial outer membrane biogenesis. Proteins placed by automatic annotation (unreviewed entries).

Member: lipid IVA 3-deoxy-D-manno-octulosonic acid transferase (EC 2.4.99.12). Genes: HH214_03535 (A0A7L5E3U1)
  lipid IVA (E. coli) + CMP-3-deoxy-beta-D-manno-octulosonate = alpha-Kdo-(2->6)-lipid IVA (E. coli) + CMP + H(+) [RHEA:28066]
